Iron-sulfur cluster biosynthesis in Hungatella hathewayi WAL-18680

Class: Cofactor biosynthesis. Proteins placed by automatic annotation (unreviewed entries).

Member: cysteine desulfurase (EC 2.8.1.7). Genes: iscS (HMPREF9473_03979, G5IKF1)
  (sulfur carrier)-H + L-cysteine = (sulfur carrier)-SH + L-alanine [RHEA:43892]
